Organism: Rugamonas brunnea. Proteins placed by automatic annotation (unreviewed entries).

Sub-pathway: L-threonine from L-aspartate
Step 1 of 5: aspartate kinase (EC 2.7.2.4). Genes: H3H37_01805 (A0A7W2IAD7)
  L-aspartate + ATP = 4-phospho-L-aspartate + ADP [RHEA:23776]
Step 2 of 5: aspartate-semialdehyde dehydrogenase (EC 1.2.1.11). Genes: asd (H3H37_22810, A0A7W2EWG7)
  L-aspartate 4-semialdehyde + phosphate + NADP(+) = 4-phospho-L-aspartate + NADPH + H(+) [RHEA:24284]
Step 4 of 5: homoserine kinase (EC 2.7.1.39). Genes: thrB (H3H37_04370, A0A7W2IAW0)
  L-homoserine + ATP = O-phospho-L-homoserine + ADP + H(+) [RHEA:13985]

Not placed at a step:
Other members. Genes: H3H37_23135 (A0A7W2IE01)

Pathway: L-threonine biosynthesis (amino-acid biosynthesis) in Rugamonas brunnea.
